MapMan bin: Cell wall organisation > hemicellulose > arabinogalactan > modification > beta-1,3-galactosidase (GH43)
Species: Calamus simplicifolius
Database: MapMan bin assignment (PLAZA 5.0)
Identifier: 21.2.5.2.1
Parent bin: Cell wall organisation > hemicellulose > arabinogalactan > modification

Genes assigned to this bin (2):
- CALSI_Maker00022943
- CALSI_Maker00047800
